N(7)-methylguanine-tRNA biosynthesis in Alteraurantiacibacter buctensis

Class: tRNA modification. Proteins placed by automatic annotation (unreviewed entries).

Member: tRNA (guanine(46)-N(7))-methyltransferase (EC 2.1.1.33). Genes: trmB (GRI99_04425, A0A844YV24)
  guanosine(46) in tRNA + S-adenosyl-L-methionine = N(7)-methylguanosine(46) in tRNA + S-adenosyl-L-homocysteine [RHEA:42708]
